One subsystem of AGORA2 Escherichia hermannii NBRC 105704, a genome-scale metabolic model of Escherichia hermannii NBRC 105704, version 2.01: 16 reactions and 22 genes.

1. arabinose-5-phosphate isomerase, EC 5.3.1.13
   D-ribulose 5-phosphate(2-) <-> D-Arabinose 5-phosphate  (cytosol)
   Genes: g.24323.CDS.1382 or g.24323.CDS.1445

2. ATP:D-arabinose 5-phosphotransferase
   D-Arabinose + ATP <-> ADP + D-Arabinose 5-phosphate + H+  (cytosol)
   Genes: g.24323.CDS.1520

3. L-arabinose isomerase, EC 5.3.1.4
   L-arabinose <-> L-Ribulose  (cytosol)
   Genes: g.24323.CDS.1786 or g.24323.CDS.2119

4. D ribose aldose ketose isomerase
   D-ribose <-> D-ribulose  (cytosol)
   Genes: g.24323.CDS.3451

5. glucuronate isomerase (D-glucuronate), EC 5.3.1.12
   D-glucuronate <-> D-Fructuronate  (cytosol)
   Genes: g.24323.CDS.3515 or g.24323.CDS.2027

6. Mannonate oxidoreductase, EC 1.1.1.57
   D-Mannonate + NAD+ <-> D-Fructuronate + H+ + NADH  (cytosol)
   Genes: g.24323.CDS.2899 or g.24323.CDS.76

7. glucuronate isomerase (D-galacturonate), EC 5.3.1.12
   D-Galacturonate <-> D-Tagaturonate  (cytosol)
   Genes: g.24323.CDS.3515 or g.24323.CDS.2027

8. tagaturonate reductase, EC 1.1.1.58
   D-Altronate + NAD+ <-> H+ + NADH + D-Tagaturonate  (cytosol)
   Genes: g.24323.CDS.2315

9. D-mannonate hydrolyase, EC 4.2.1.8
   D-Mannonate -> 2-Dehydro-3-deoxy-D-gluconate + H2O  (cytosol)
   Genes: g.24323.CDS.2933

10. 2-dehydro-3-deoxygluconokinase, EC 2.7.1.178, 2.7.1.45
   2-Dehydro-3-deoxy-D-gluconate + ATP -> 2-Dehydro-3-deoxy-D-gluconate 6-phosphate + ADP + H+  (cytosol)
   Genes: 1115512.3.peg.1805

11. ATP:D-ribulose-5-phosphate 1-phosphotransferase, EC 2.7.1.19
   ATP + D-ribulose 5-phosphate(2-) <-> ADP + H+ + D-Ribulose 1,5-bisphosphate  (cytosol)
   Genes: g.24323.CDS.3580 or g.24323.CDS.3782

12. L-ribulose-5-phosphate 3-epimerase, EC 5.1.3.22, 5.-.-.-
   L-Ribulose 5-phosphate <-> L-Xylulose 5-phosphate  (cytosol)
   Genes: 1115512.3.2498_38.peg

13. L-ribulose-phosphate 4-epimerase, EC 5.1.3.4
   L-Ribulose 5-phosphate <-> D-xylulose 5-phosphate(2-)  (cytosol)
   Genes: g.24323.CDS.1137

14. Rhamnulokinase, EC 2.7.1.5
   ATP + L-xylulose <-> ADP + H+ + L-Xylulose 1-phosphate  (cytosol)
   Genes: g.24323.CDS.1290

15. UDPglucoseNAD+ oxidoreductase, EC 1.1.1.22
   H2O + 2 NAD+ + UDPglucose <-> 3 H+ + 2 NADH + UDP-D-glucuronate  (cytosol)
   Genes: g.24323.CDS.3228 or g.24323.CDS.3124

16. xylose isomerase, EC 5.3.1.5
   aldehydo-D-xylose <-> D-xylulose  (cytosol)
   Genes: g.24323.CDS.1249 or g.24323.CDS.3360

Subsystem: Pentose and glucuronate interconversions